Organism: Rattus norvegicus (translated from human by orthology)
Evidence: text mining, prediction, high-throughput screens or automatic expansion of pathway diagrams; not curated as such by hand

Text-mined or predicted regulation:
1. A0A8I5ZSJ5 induces transcription of [this gene product] [ExTRI; PMID 22318229]
2. Gata4 (Transcription factor GATA-4) induces transcription of [this gene product] [ExTRI; PMID 17050003]
3. Jun (Transcription factor Jun) induces transcription of [this gene product] [GEREDB; PMID 10712588]
4. Mafb (Transcription factor MafB) induces transcription of [this gene product] [ExTRI; PMID 2612385]
5. Tbp induces transcription of [this gene product] [ExTRI; PMID 11690643]
6. Transcription factors without a cited paper, each regulates transcription of [this gene product]: A6IHU9, E2f4, Egr1, Ets1, Fos, Foxa1, Hnf4a, Prdm14, Spi1, Tp53 [PAZAR, DoRothEA confidence D]; Irf1, Stat5b [ReMap, DoRothEA confidence D]

Target: A6I4M1
Identifier: A6I4M1